EMBL GEMs Pseudomonas indica NBRC 103045: Purine and Pyrimidine Biosynthesis
Organism: Pseudomonas indica NBRC 103045
23 reactions and 25 genes.
The model file names no subsystems; reactions are grouped by the subsystem or pathway that their identifiers have in BiGG, VMH, KEGG or MetaCyc, so a group may be only a fragment of its pathway.

1. Adenylosuccinate synthase, EC 6.3.4.4
   L-Aspartate + GTP + IMP -> N6-(1,2-Dicarboxyethyl)-AMP + GDP + 2 H+ + Phosphate  (cytosol)
   Genes: WP_084332801.1

2. Adenylsuccinate lyase, EC 4.3.2.2
   N6-(1,2-Dicarboxyethyl)-AMP <-> AMP + Fumarate  (cytosol)
   Genes: WP_084335251.1

3. Adenylosuccinate lyase, EC 4.3.2.2
   (S)-2-[5-Amino-1-(5-phospho-D-ribosyl)imidazole-4-carboxamido]succinate <-> 5-Amino-1-(5-Phospho-D-ribosyl)imidazole-4-carboxamide + Fumarate  (cytosol)
   Genes: WP_084335251.1

4. Phosphoribosylaminoimidazolecarboxamide formyltransferase, EC 2.1.2.3
   10-Formyltetrahydrofolate + 5-Amino-1-(5-Phospho-D-ribosyl)imidazole-4-carboxamide <-> 5-Formamido-1-(5-phospho-D-ribosyl)imidazole-4-carboxamide + 5,6,7,8-Tetrahydrofolate  (cytosol)
   Genes: WP_084338812.1

5. IMP cyclohydrolase, EC 3.5.4.10
   H2O + IMP <-> 5-Formamido-1-(5-phospho-D-ribosyl)imidazole-4-carboxamide  (cytosol)
   Genes: WP_084338812.1

6. Phosphoribosylglycinamide formyltransferase, EC 2.1.2.2
   10-Formyltetrahydrofolate + N1-(5-Phospho-D-ribosyl)glycinamide <-> N2-Formyl-N1-(5-phospho-D-ribosyl)glycinamide + H+ + 5,6,7,8-Tetrahydrofolate  (cytosol)
   Genes: WP_084334675.1

7. Phosphoribosylformylglycinamidine synthase, EC 6.3.5.3
   ATP + N2-Formyl-N1-(5-phospho-D-ribosyl)glycinamide + L-Glutamine + H2O -> ADP + 2-(Formamido)-N1-(5-phospho-D-ribosyl)acetamidine + L-Glutamate + H+ + Phosphate  (cytosol)
   Genes: WP_084335747.1

8. Phosphoribosylaminoimidazole synthase, EC 6.3.3.1
   ATP + 2-(Formamido)-N1-(5-phospho-D-ribosyl)acetamidine -> ADP + 5-amino-1-(5-phospho-D-ribosyl)imidazole + 2 H+ + Phosphate  (cytosol)
   Genes: WP_084334673.1

9. Aspartate carbamoyltransferase, EC 2.1.3.2
   L-Aspartate + Carbamoyl phosphate -> N-Carbamoyl-L-aspartate + H+ + Phosphate  (cytosol)
   Genes: WP_084335798.1

10. Dihydroorotase, EC 3.5.2.3
   (S)-Dihydroorotate + H2O <-> N-Carbamoyl-L-aspartate + H+  (cytosol)
   Genes: WP_084335799.1 or WP_084338249.1

11. CTP synthase (glutamine), EC 6.3.4.2
   ATP + L-Glutamine + H2O + UTP -> ADP + CTP + L-Glutamate + 2 H+ + Phosphate  (cytosol)
   Genes: WP_084332785.1 or WP_084337007.1

12. Dihydoorotic acid dehydrogenase (quinone8)
   (S)-Dihydroorotate + Ubiquinone-8 -> Orotate + Ubiquinol-8  (cytosol)
   Genes: WP_084334967.1

13. Orotate phosphoribosyltransferase, EC 2.4.2.10
   Orotidine 5'-phosphate + Diphosphate <-> Orotate + 5-Phospho-alpha-D-ribose 1-diphosphate  (cytosol)
   Genes: WP_084333398.1

14. Glutamine phosphoribosyldiphosphate amidotransferase, EC 2.4.2.14
   L-Glutamine + H2O + 5-Phospho-alpha-D-ribose 1-diphosphate -> L-Glutamate + Diphosphate + 5-Phospho-beta-D-ribosylamine  (cytosol)
   Genes: WP_084337458.1

15. Phosphoribosylglycinamide synthase, EC 6.3.4.13
   ATP + Glycine + 5-Phospho-beta-D-ribosylamine <-> ADP + N1-(5-Phospho-D-ribosyl)glycinamide + H+ + Phosphate  (cytosol)
   Genes: WP_084338810.1

16. GAR transformylase-T, EC 2.1.2.-
   ATP + Formate + N1-(5-Phospho-D-ribosyl)glycinamide -> ADP + N2-Formyl-N1-(5-phospho-D-ribosyl)glycinamide + H+ + Phosphate  (cytosol)
   Genes: WP_084335754.1

17. Dihydroorotic acid (menaquinone-8)
   (S)-Dihydroorotate + Menaquinone 8 -> Menaquinol 8 + Orotate  (cytosol)
   Genes: WP_084334967.1

18. Dihydoorotic acid dehydrogenase  irreversible, EC 1.3.99.11
   (S)-Dihydroorotate + O2 -> Hydrogen peroxide + Orotate  (cytosol)
   Genes: WP_084334107.1

19. IMP dehydrogenase, EC 1.1.1.205
   H2O + IMP + NAD+ -> H+ + NADH + Xanthosine 5'-phosphate  (cytosol)
   Genes: WP_084334571.1 or WP_084335743.1 or WP_084339400.1

20. GMP synthase, EC 6.3.5.2
   ATP + Ammonium + Xanthosine 5'-phosphate -> AMP + GMP + 2 H+ + Diphosphate  (cytosol)
   Genes: WP_084339150.1

21. GMP synthase, EC 6.3.5.2
   ATP + L-Glutamine + H2O + Xanthosine 5'-phosphate -> AMP + L-Glutamate + GMP + 2 H+ + Diphosphate  (cytosol)
   Genes: WP_084335744.1 or WP_084339140.1 or WP_084339150.1

22. Orotidine-5'-phosphate decarboxylase, EC 4.1.1.23
   H+ + Orotidine 5'-phosphate -> CO2 + UMP  (cytosol)
   Genes: WP_084339184.1

23. Phosphoribosylaminoimidazolesuccinocarboxamide synthase, EC 6.3.2.6
   5-amino-1-(5-phospho-D-ribosyl)imidazole-4-carboxylate + L-Aspartate + ATP -> (S)-2-[5-Amino-1-(5-phospho-D-ribosyl)imidazole-4-carboxamido]succinate + ADP + H+ + Phosphate  (cytosol)
   Genes: WP_084339085.1

Genes: WP_084335251.1, WP_084332801.1, WP_084338812.1, WP_084335798.1, WP_084332785.1, WP_084337007.1, WP_084334967.1, WP_084334107.1, WP_084335799.1, WP_084338249.1, WP_084334675.1, WP_084335754.1, WP_084337458.1, WP_084339150.1, WP_084335744.1, WP_084339140.1, WP_084334571.1, WP_084335743.1, WP_084339400.1, WP_084339184.1, WP_084333398.1, WP_084338810.1, WP_084334673.1, WP_084339085.1, WP_084335747.1